# Pantothenate and CoA biosynthesis - Muribaculum gordoncarteri
KEGG pathway mgod00770
Organism: Muribaculum gordoncarteri (Prokaryotes > Bacteria > Bacteroidota > Muribaculum)
Genes are placed on KEGG's reference pathway by orthology. The organism may not use every step.
Class: Metabolism > Metabolism of cofactors and vitamins

## Pantothenate biosynthesis, valine/L-aspartate => pantothenate (module M00119, complete in this genome)
Step 1: L-Valine <=> 3-Methyl-2-oxobutanoic acid. L-Valine + 2-Oxoglutarate <=> 3-Methyl-2-oxobutanoic acid + L-Glutamate (R01214, EC 2.6.1.42). Catalysed by branched-chain amino acid aminotransferase: E7746_13400.
Step 2: 3-Methyl-2-oxobutanoic acid => 2-Dehydropantoate. 5,10-Methylenetetrahydrofolate + 3-Methyl-2-oxobutanoic acid + H2O <=> Tetrahydrofolate + 2-Dehydropantoate (R01226, EC 2.1.2.11). Catalysed by 3-methyl-2-oxobutanoate hydroxymethyltransferase: panB (E7746_12605).
Step 3: 2-Dehydropantoate <=> (R)-Pantoate. (R)-Pantoate + NADP+ <=> 2-Dehydropantoate + NADPH + H+ (R02472, EC 1.1.1.169). Catalysed by 2-dehydropantoate 2-reductase: E7746_08980.
Step 4: New starting compound: L-Aspartate => beta-Alanine. L-Aspartate <=> beta-Alanine + CO2 (R00489, EC 4.1.1.11). Catalysed by aspartate 1-decarboxylase: E7746_07840.
Step 5: (R)-Pantoate + beta-Alanine => Pantothenate. ATP + (R)-Pantoate + beta-Alanine <=> AMP + Diphosphate + Pantothenate (R02473, EC 6.3.2.1). Catalysed by pantoate--beta-alanine ligase: E7746_07845.

## Coenzyme A biosynthesis, pantothenate => CoA (module M00120, complete in this genome)
Step 1: Pantothenate => D-4'-Phosphopantothenate. ATP + Pantothenate <=> ADP + D-4'-Phosphopantothenate (R03018, EC 2.7.1.33). Catalysed by type III pantothenate kinase: E7746_13195.
Step 2: D-4'-Phosphopantothenate => (R)-4'-Phosphopantothenoyl-L-cysteine. CTP + D-4'-Phosphopantothenate + L-Cysteine <=> CMP + Diphosphate + (R)-4'-Phosphopantothenoyl-L-cysteine (R04231, EC 6.3.2.5). Catalysed by phosphopantothenoylcysteine decarboxylase / phosphopantothenate---cysteine ligase: coaBC (E7746_03875).
Step 3: (R)-4'-Phosphopantothenoyl-L-cysteine => Pantetheine 4'-phosphate. (R)-4'-Phosphopantothenoyl-L-cysteine <=> Pantetheine 4'-phosphate + CO2 (R03269, EC 4.1.1.36). Catalysed by phosphopantothenoylcysteine decarboxylase / phosphopantothenate---cysteine ligase: coaBC.
Step 4: Pantetheine 4'-phosphate <=> Dephospho-CoA. ATP + Pantetheine 4'-phosphate <=> Diphosphate + Dephospho-CoA (R03035, EC 2.7.7.3). Catalysed by pantetheine-phosphate adenylyltransferase: coaD (E7746_08930).
Step 5: Dephospho-CoA => CoA. ATP + Dephospho-CoA <=> ADP + CoA (R00130, EC 2.7.1.24). Catalysed by dephospho-CoA kinase: E7746_04685.

## Further reactions
* Pyruvate => (S)-2-Acetolactate. (S)-2-Acetolactate + CO2 <=> 2 Pyruvate (R00226, EC 2.2.1.6). Catalysed by acetolactate synthase I/II/III large subunit: ilvB (E7746_12045); acetolactate synthase I/III small subunit: ilvN (E7746_12050).
* (S)-2-Acetolactate => (R)-2,3-Dihydroxy-3-methylbutanoate. (R)-2,3-Dihydroxy-3-methylbutanoate + NADP+ <=> (S)-2-Acetolactate + NADPH + H+ (R04439, EC 1.1.1.86). Catalysed by ketol-acid reductoisomerase: ilvC (E7746_12060).
* (R)-2,3-Dihydroxy-3-methylbutanoate => 3-Methyl-2-oxobutanoic acid. (R)-2,3-Dihydroxy-3-methylbutanoate <=> 3-Methyl-2-oxobutanoic acid + H2O (R04441, EC 4.2.1.9). Catalysed by dihydroxy-acid dehydratase: ilvD (E7746_12040).
* Pantetheine => Pantetheine 4'-phosphate. ATP + Pantetheine <=> ADP + Pantetheine 4'-phosphate (R02971, EC 2.7.1.33). Catalysed by type III pantothenate kinase: E7746_13195.
* N-((R)-Pantothenoyl)-L-cysteine => (R)-4'-Phosphopantothenoyl-L-cysteine. ATP + N-((R)-Pantothenoyl)-L-cysteine <=> ADP + (R)-4'-Phosphopantothenoyl-L-cysteine (R04391, EC 2.7.1.33). Catalysed by type III pantothenate kinase: E7746_13195.

## Modules complete in this genome
* Valine/isoleucine biosynthesis, pyruvate => valine / 2-oxobutanoate => isoleucine (M00019)
* Pantothenate biosynthesis, valine/L-aspartate => pantothenate (M00119)
* Coenzyme A biosynthesis, pantothenate => CoA (M00120)
